One subsystem of EMBL GEMs Legionella birminghamensis CDC 1407 AL 14, a genome-scale metabolic model of Legionella birminghamensis CDC 1407 AL 14: 20 reactions and 18 genes.
The model file names no subsystems; reactions are grouped by the subsystem or pathway that their identifiers have in BiGG, VMH, KEGG or MetaCyc, so a group may be only a fragment of its pathway.

- Ethanol + NADP+ <-> Acetaldehyde + H+ + NADPH in the cytosol. Alcohol dehydrogenase (ethanol, NADP) (EC 1.1.1.1, 1.1.1.184, 1.1.1.2), encoded by WP_058523141.1 or WP_058525019.1.
- D-Glycerate 2-phosphate <-> H2O + Phosphoenolpyruvate in the cytosol. Enolase (EC 4.2.1.11), encoded by WP_058522224.1.
- ADP + H+ + Phosphoenolpyruvate -> ATP + Pyruvate in the cytosol. Pyruvate kinase (EC 2.7.1.40), encoded by WP_058522947.1.
- CoA + NAD+ + Pyruvate -> Acetyl-CoA + CO2 + NADH in the cytosol. Pyruvate dehydrogenase (EC 2.3.1.12), encoded by WP_058524493.1 and WP_058524494.1 and WP_058524959.1.
- CoA + Pyruvate + 2 Oxidized ferredoxin -> Acetyl-CoA + CO2 + H+ + 2 Reduced ferredoxin in the cytosol. Pyruvate-ferredoxin oxidoreductase (EC 1.2.7.1, 1.2.7.11), no gene assigned.
- ATP + H2O + Pyruvate -> AMP + 2 H+ + Phosphoenolpyruvate + Phosphate in the cytosol. Phosphoenolpyruvate synthase (EC 2.7.9.2), encoded by WP_058522274.1.
- Beta D glucose 6 phosphate <-> D-Fructose 6-phosphate in the cytosol. Glucose 6 phosphate isomerase (EC 5.3.1.9), encoded by WP_058524591.1.
- ATP + D-Fructose 6-phosphate -> ADP + D-Fructose 1,6-bisphosphate + H+ in the cytosol. Phosphofructokinase (EC 2.7.1.11), encoded by WP_058523648.1.
- D-Fructose 1,6-bisphosphate <-> Dihydroxyacetone phosphate + Glyceraldehyde 3-phosphate in the cytosol. Fructose-bisphosphate aldolase (EC 4.1.2.13), no gene assigned.
- Dihydroxyacetone phosphate <-> Glyceraldehyde 3-phosphate in the cytosol. Triose-phosphate isomerase (EC 5.3.1.1), encoded by WP_058523300.1.
- Glyceraldehyde 3-phosphate + NAD+ + Phosphate <-> 3-Phospho-D-glyceroyl phosphate + H+ + NADH in the cytosol. Glyceraldehyde-3-phosphate dehydrogenase (EC 1.2.1.59), encoded by WP_058523037.1.
- 3-Phospho-D-glycerate + ATP <-> 3-Phospho-D-glyceroyl phosphate + ADP in the cytosol. Phosphoglycerate kinase (EC 2.7.2.3), encoded by WP_058523038.1 or WP_058523300.1.
- D-Glucose 6-phosphate <-> D-Fructose 6-phosphate in the cytosol. Glucose-6-phosphate isomerase (EC 5.3.1.9), encoded by WP_058524591.1.
- ATP + D-Glucose -> ADP + D-Glucose 6-phosphate + H+ in the cytosol. Hexokinase (D-glucose:ATP) (EC 2.7.1.2), encoded by WP_058524461.1.
- D-Glycerate 2-phosphate <-> 3-Phospho-D-glycerate in the cytosol. Phosphoglycerate mutase (EC 5.4.2.12), encoded by WP_058522508.1 or WP_058524214.1.
- Glycogen -> Branching glycogen in the cytosol. 1,4-alpha-glucan branching enzyme (glycogen -> bglycogen) (EC 2.4.1.18), encoded by WP_083503205.1.
- Branching glycogen -> Glycogen in the cytosol. Glycogen debranching enzyme (bglycogen -> glycogen) (EC 2.4.1.18), no gene assigned.
- Glycogen + Phosphate -> D-Glucose 1-phosphate in the cytosol. Glycogen phosphorylase, encoded by WP_083503205.1.
- ATP + D-Glucose 1-phosphate + H+ -> ADPglucose + Diphosphate in the cytosol. Glucose-1-phosphate adenylyltransferase (EC 2.7.7.27), encoded by WP_058524576.1.
- ADPglucose -> ADP + Glycogen + H+ in the cytosol. Glycogen synthase (ADPGlc) (EC 2.4.1.21), no gene assigned.

Genes: WP_058523141.1, WP_058525019.1, WP_058522224.1, WP_058524591.1, WP_058523037.1, WP_083503205.1, WP_058524576.1, WP_058524461.1, WP_058524493.1, WP_058524494.1, WP_058524959.1, WP_058523648.1, WP_058523038.1, WP_058523300.1, WP_058522508.1, WP_058524214.1, WP_058522274.1, WP_058522947.1

Subsystem: Glycolysis / Gluconeogenesis